# Two-component system - Altererythrobacter sp. B11
KEGG pathway alb02020
Organism: Altererythrobacter sp. B11 (Prokaryotes > Bacteria > Alphaproteobacteria > Altererythrobacter)
Derived from the reference map by orthology, which does not show that the pathway is active here.
Class: Environmental Information Processing > Signal transduction

Interactions and regulation (reference wiring, genes placed by orthology):
- Orthophosphate is linked to AEB_P1827 [phoR] (relation type not given).
- AEB_P1827 [phoR] activates AEB_P1093 [phoB]/AEB_P1820 [phoB] by phosphorylation.
- AEB_P1093 [phoB]/AEB_P1820 [phoB] induces expression of AEB_P0204 [ALP].
- L-Noradrenaline/L-Adrenaline activates AEB_P0440 [qseC].
- AEB_P0440 [qseC] activates AEB_P0439 [qseB] by phosphorylation.
- AEB_P0439 [qseB] induces expression of AEB_P1290 [fliC], AEB_P1313 [fliA] and AEB_P1294 [motA]/AEB_P1306 [motA].
- Potassium cation activates AEB_P2581 [kdpD].
- AEB_P2581 [kdpD] activates AEB_P2582 [kdpE] by phosphorylation.
- AEB_P2582 [kdpE] induces expression of AEB_P2579 [kdpA], AEB_P2578 [kdpB] and AEB_P2580 [kdpC].
- AEB_P0292 [glnD] activates AEB_P3275 [glnB].
- AEB_P3275 [glnB] activates AEB_P2275 [glnL].
- AEB_P2275 [glnL] activates AEB_P2274 [glnG] by phosphorylation.
- AEB_P2274 [glnG] induces expression of AEB_P3276 [glnA].
- Nitrogen is linked to AEB_P2275 [glnL] and AEB_P2273 [ntrY] (relation type not given).
- AEB_P2273 [ntrY] activates AEB_P2272 [ntrX] by phosphorylation.
- L-Noradrenaline/L-Adrenaline is linked to AEB_P0440 [qseC] (relation type not given).
- AEB_P2885 [chvG] activates AEB_P2884 [chvI] by phosphorylation.
- The complex of AEB_P0920 [cheA] + AEB_P2224 [mcp]/AEB_P0926 [mcp] + AEB_P0921 [cheW] activates AEB_P0922 [cheY] and AEB_P0923 [cheB]/AEB_P2534 [cheB] by phosphorylation.
- AEB_P0923 [cheB]/AEB_P2534 [cheB] inhibits AEB_P2224 [mcp]/AEB_P0926 [mcp] by demethylation.
- AEB_P0924 [cheR]/AEB_P2533 [cheR] activates AEB_P2224 [mcp]/AEB_P0926 [mcp] by methylation.
- AEB_P0742 [divK]/AEB_P3341 [divK] indirectly inhibits AEB_P1740 [cckA].
- AEB_P1740 [cckA] activates AEB_P3360 [chpT] by phosphorylation.
- AEB_P3360 [chpT] inhibits AEB_P1752 [cpdR] by phosphorylation.
- AEB_P3360 [chpT] activates AEB_P0878 [ctrA] by phosphorylation.
- Oxygen is linked to AEB_P3051 [fixL] (relation type not given).
- AEB_P3051 [fixL] activates AEB_P3046 [fixJ]/AEB_P3050 [fixJ]/AEB_P1271 [fixJ] by phosphorylation.
- AEB_P1309 [flgM] inhibits AEB_P1313 [fliA].

Genes:
- AEB_P1827: two-component sensor histidine kinase [K07636; EC 2.7.13.3]
- AEB_P1093: DNA-binding response regulator [K07657]
- AEB_P1820: DNA-binding response regulator [K07657]
- AEB_P0204: alkaline phosphatase [K01077; EC 3.1.3.1]
- AEB_P3486: alkaline phosphatase [K01113; EC 3.1.3.1]
- AEB_P0128: alkaline phosphatase [K01113; EC 3.1.3.1]
- AEB_P1825: phosphate ABC transporter substrate-binding protein [K02040]
- AEB_P1056: protease [K04771; EC 3.4.21.107]
- AEB_P0800: conserved hypothetical protein [K07810]
- AEB_P0798: RND transporter [K07798]
- AEB_P0799: cation transporter [K07787]
- AEB_P0440: sensor histidine kinase [K07645; EC 2.7.13.3]
- AEB_P0439: DNA-binding response regulator [K07666]
- AEB_P1290: flagellin [K02406]
- AEB_P1313: conserved hypothetical protein [K02405]
- AEB_P1294: flagellar motor protein MotA [K02556]
- AEB_P1306: conserved hypothetical protein [K02556]
- AEB_P2581: two-component sensor histidine kinase [K07646; EC 2.7.13.3]
- AEB_P2582: DNA-binding response regulator [K07667]
- AEB_P2579: potassium-transporting ATPase subunit A [K01546]
- AEB_P2578: potassium-transporting ATPase subunit B [K01547; EC 7.2.2.6]
- AEB_P2580: ATPase [K01548]
- AEB_P0618: heme A synthase [K02259; EC 1.17.99.9]
- AEB_P0001: chromosomal replication initiation protein DnaA [K02313]
- AEB_P2885: histidine kinase [K14980; EC 2.7.13.3]
- AEB_P2884: DNA-binding response regulator [K14981]
- AEB_P1232: CoA ester lyase [K01644; EC 4.1.3.34]
- AEB_P0610: DNA-binding response regulator [K08083]
- AEB_P1849: DNA-binding response regulator [K07684]
- AEB_P1995: pilus assembly protein [K02651]
- AEB_P1996: pilus assembly protein [K02651]
- AEB_P3301: Flp pilus assembly protein CpaB [K02279]
- AEB_P3302: secretion system protein [K02280]
- AEB_P3304: pilus assembly protein CpaE [K02282]
- AEB_P2850: flagellar protein FlaI [K02283; EC 7.4.2.8]
- AEB_P3305: pilus assembly protein TadB [K12510]
- AEB_P3306: pilus assembly protein TadC [K12511]
- AEB_P0292: bifunctional uridylyltransferase/uridylyl-removing protein [K00990; EC 2.7.7.59]
- AEB_P3275: nitrogen regulatory protein P-II 1 [K04751]
- AEB_P2275: PAS domain-containing sensor histidine kinase [K07708; EC 2.7.13.3]
- AEB_P2274: sigma-54-dependent Fis family transcriptional regulator [K07712]
- AEB_P3276: type I glutamate--ammonia ligase [K01915; EC 6.3.1.2]
- AEB_P2273: two-component sensor histidine kinase [K13598; EC 2.7.13.3]
- AEB_P2272: sigma-54-dependent Fis family transcriptional regulator [K13599]
- AEB_P2130: acetyl-CoA acetyltransferase [K00626; EC 2.3.1.9]
- AEB_P0879: RNA polymerase sigma-54 factor [K03092]
- AEB_P0924: protein-glutamate O-methyltransferase [K00575; EC 2.1.1.80]
- AEB_P2533: chemotaxis protein CheR [K00575; EC 2.1.1.80]
- AEB_P2224: chemotaxis protein [K03406]
- AEB_P0926: methyl-accepting chemotaxis protein [K03406]
- AEB_P0921: conserved hypothetical protein [K03408]
- AEB_P0920: chemotaxis protein CheA [K03407; EC 2.7.13.3]
- AEB_P0922: response regulator [K03413]
- AEB_P0923: chemotaxis response regulator protein-glutamate methylesterase [K03412; EC 3.1.1.61, 3.5.1.44]
- AEB_P2534: chemotaxis protein CheB [K03412; EC 3.1.1.61, 3.5.1.44]
- AEB_P0742: response regulator [K11443]
- AEB_P3341: response regulator [K11443]
- AEB_P1740: histidine kinase [K13587; EC 2.7.13.3]
- AEB_P3360: histidine phosphotransferase [K13588]
- AEB_P0878: two-component system response regulator [K13584]
- AEB_P1752: response regulator [K13589]
- AEB_P3051: PAS domain-containing sensor histidine kinase [K14986; EC 2.7.13.3]
- AEB_P3046: DNA-binding response regulator [K14987]
- AEB_P3050: DNA-binding response regulator [K14987]
- AEB_P1271: LuxR family transcriptional regulator [K14987]
- AEB_P1289: sigma-54-dependent Fis family transcriptional regulator [K10943]
- AEB_P0490: ubiquinol-cytochrome c reductase iron-sulfur subunit [K00411; EC 7.1.1.8]
- AEB_P0489: cytochrome b [K00412]
- AEB_P0488: cytochrome c [K00413]
- AEB_P0905: cytochrome c [K08738]
- AEB_P3545: cytochrome c [K08738]
- AEB_P1495: cytochrome c oxidase, cbb3-type subunit I [K00404; EC 7.1.1.9]
- AEB_P1494: cytochrome c oxidase, cbb3-type subunit II [K00405]
- AEB_P1493: cbb3-type cytochrome C oxidase subunit 3 [K00407]
- AEB_P1492: cytochrome c oxidase, cbb3-type subunit III [K00406]
- AEB_P0449: cytochrome ubiquinol oxidase subunit I [K00425; EC 7.1.1.7]
- AEB_P2616: cytochrome d ubiquinol oxidase subunit I [K00425; EC 7.1.1.7]
- AEB_P0124: cytochrome d ubiquinol oxidase subunit I [K00425; EC 7.1.1.7]
- AEB_P0450: ubiquinol oxidase subunit II [K00426; EC 7.1.1.7]
- AEB_P2615: ubiquinol oxidase subunit II [K00426; EC 7.1.1.7]
- AEB_P0125: cytochrome d ubiquinol oxidase subunit II [K00426; EC 7.1.1.7]
- AEB_P0126: membrane protein [K00424; EC 7.1.1.7]
- AEB_P0606: membrane protein [K12340]
- AEB_P0107: conserved hypothetical protein [K12340]
- AEB_P0118: conserved hypothetical protein [K12340]
- AEB_P3101: conserved hypothetical protein [K01991]
- AEB_P0471: capsular biosynthesis protein [K01991]
- AEB_P2103: polysaccharide export protein [K01991]
- AEB_P0081: polysaccharide biosynthesis protein [K01991]
- AEB_P1831: sugar transporter [K01991]
- AEB_P1168: phosphotyrosine protein phosphatase [K25307; EC 3.1.3.48]
- AEB_P0537: UDP-N-acetyl glucosamine 2-epimerase [K01791; EC 5.1.3.14]
- AEB_P0536: UDP-N-acetyl-D-mannosaminuronic acid dehydrogenase [K02472; EC 1.1.1.336]
- AEB_P3404: conserved hypothetical protein [K07165]
- AEB_P2360: conserved hypothetical protein [K07165]
- AEB_P1188: conserved hypothetical protein [K07165]
- AEB_P3138: conserved hypothetical protein [K07165]
- AEB_P1309: conserved hypothetical protein [K02398]
